L-proline degradation into L-glutamate in Pseudoxanthomonas suwonensis 11-1

Class: Amino-acid degradation. Proteins placed by automatic annotation (unreviewed entries).

Sub-pathway: L-glutamate from L-proline
Step 2 of 2: L-glutamate gamma-semialdehyde dehydrogenase (EC 1.2.1.88); proline dehydrogenase (EC 1.5.5.2). Genes: Psesu_0170 (E6WPS7)
  L-glutamate 5-semialdehyde + NAD(+) + H2O = L-glutamate + NADH + 2 H(+) [RHEA:30235]
  L-proline + a quinone = (S)-1-pyrroline-5-carboxylate + a quinol + H(+) [RHEA:23784]
